Organism: Secale cereale
Source: MapMan bin assignment (PLAZA 5.0)

Genes assigned to this bin (3):
- GWHGASIY016141
- GWHGASIY024523
- GWHGASIY038201

MapMan bin: Amino acid metabolism > biosynthesis > aspartate family > aspartate-derived amino acids > methionine > S-methylmethionine cycle > homocysteine S-methyltransferase
Identifier: 4.1.2.2.6.3.1
Parent bin: Amino acid metabolism > biosynthesis > aspartate family > aspartate-derived amino acids > methionine > S-methylmethionine cycle
